One subsystem of EMBL GEMs Marinobacter mobilis CGMCC 1 7059, a genome-scale metabolic model of Marinobacter mobilis CGMCC 1 7059: 21 reactions and 22 genes.
The model file names no subsystems; reactions are grouped by the subsystem or pathway that their identifiers have in BiGG, VMH, KEGG or MetaCyc, so a group may be only a fragment of its pathway.

- L-Aspartate + GTP + IMP => N6-(1,2-Dicarboxyethyl)-AMP + GDP + 2 H+ + Phosphate in the cytosol. Adenylosuccinate synthase (EC 6.3.4.4), encoded by WP_091811720.1.
- N6-(1,2-Dicarboxyethyl)-AMP <=> AMP + Fumarate in the cytosol. Adenylsuccinate lyase (EC 4.3.2.2), encoded by WP_091811981.1.
- (S)-2-[5-Amino-1-(5-phospho-D-ribosyl)imidazole-4-carboxamido]succinate <=> 5-Amino-1-(5-Phospho-D-ribosyl)imidazole-4-carboxamide + Fumarate in the cytosol. Adenylosuccinate lyase (EC 4.3.2.2), encoded by WP_091811981.1.
- 10-Formyltetrahydrofolate + 5-Amino-1-(5-Phospho-D-ribosyl)imidazole-4-carboxamide <=> 5-Formamido-1-(5-phospho-D-ribosyl)imidazole-4-carboxamide + 5,6,7,8-Tetrahydrofolate in the cytosol. Phosphoribosylaminoimidazolecarboxamide formyltransferase (EC 2.1.2.3), encoded by WP_091811098.1.
- H2O + IMP <=> 5-Formamido-1-(5-phospho-D-ribosyl)imidazole-4-carboxamide in the cytosol. IMP cyclohydrolase (EC 3.5.4.10), encoded by WP_091811098.1.
- 10-Formyltetrahydrofolate + N1-(5-Phospho-D-ribosyl)glycinamide <=> N2-Formyl-N1-(5-phospho-D-ribosyl)glycinamide + H+ + 5,6,7,8-Tetrahydrofolate in the cytosol. Phosphoribosylglycinamide formyltransferase (EC 2.1.2.2), encoded by WP_091811898.1.
- ATP + N2-Formyl-N1-(5-phospho-D-ribosyl)glycinamide + L-Glutamine + H2O => ADP + 2-(Formamido)-N1-(5-phospho-D-ribosyl)acetamidine + L-Glutamate + H+ + Phosphate in the cytosol. Phosphoribosylformylglycinamidine synthase (EC 6.3.5.3), encoded by WP_091817609.1.
- ATP + 2-(Formamido)-N1-(5-phospho-D-ribosyl)acetamidine => ADP + 5-amino-1-(5-phospho-D-ribosyl)imidazole + 2 H+ + Phosphate in the cytosol. Phosphoribosylaminoimidazole synthase (EC 6.3.3.1), encoded by WP_091811899.1.
- L-Aspartate + Carbamoyl phosphate => N-Carbamoyl-L-aspartate + H+ + Phosphate in the cytosol. Aspartate carbamoyltransferase (EC 2.1.3.2), encoded by WP_091817346.1.
- (S)-Dihydroorotate + H2O <=> N-Carbamoyl-L-aspartate + H+ in the cytosol. Dihydroorotase (EC 3.5.2.3), encoded by WP_091817349.1 or WP_091817541.1.
- ATP + L-Glutamine + H2O + UTP => ADP + CTP + L-Glutamate + 2 H+ + Phosphate in the cytosol. CTP synthase (glutamine) (EC 6.3.4.2), encoded by WP_091811876.1.
- (S)-Dihydroorotate + O2 => Hydrogen peroxide + Orotate in the cytosol. Dihydoorotic acid dehydrogenase  irreversible (EC 1.3.99.11), encoded by WP_091813925.1.
- Orotidine 5'-phosphate + Diphosphate <=> Orotate + 5-Phospho-alpha-D-ribose 1-diphosphate in the cytosol. Orotate phosphoribosyltransferase (EC 2.4.2.10), encoded by WP_091812704.1.
- L-Glutamine + H2O + 5-Phospho-alpha-D-ribose 1-diphosphate => L-Glutamate + Diphosphate + 5-Phospho-beta-D-ribosylamine in the cytosol. Glutamine phosphoribosyldiphosphate amidotransferase (EC 2.4.2.14), encoded by WP_091812138.1.
- ATP + Glycine + 5-Phospho-beta-D-ribosylamine <=> ADP + N1-(5-Phospho-D-ribosyl)glycinamide + H+ + Phosphate in the cytosol. Phosphoribosylglycinamide synthase (EC 6.3.4.13), encoded by WP_091811097.1.
- ATP + Formate + N1-(5-Phospho-D-ribosyl)glycinamide => ADP + N2-Formyl-N1-(5-phospho-D-ribosyl)glycinamide + H+ + Phosphate in the cytosol. GAR transformylase-T (EC 2.1.2.-), encoded by WP_091817637.1.
- H2O + IMP + NAD+ => H+ + NADH + Xanthosine 5'-phosphate in the cytosol. IMP dehydrogenase (EC 1.1.1.205), encoded by WP_091811858.1 or WP_091812016.1 or WP_091816573.1.
- ATP + Ammonium + Xanthosine 5'-phosphate => AMP + GMP + 2 H+ + Diphosphate in the cytosol. GMP synthase (EC 6.3.5.2), encoded by WP_091814403.1.
- ATP + L-Glutamine + H2O + Xanthosine 5'-phosphate => AMP + L-Glutamate + GMP + 2 H+ + Diphosphate in the cytosol. GMP synthase (EC 6.3.5.2), encoded by WP_091812017.1 or WP_091814403.1.
- H+ + Orotidine 5'-phosphate => CO2 + UMP in the cytosol. Orotidine-5'-phosphate decarboxylase (EC 4.1.1.23), encoded by WP_091813910.1.
- 5-amino-1-(5-phospho-D-ribosyl)imidazole-4-carboxylate + L-Aspartate + ATP => (S)-2-[5-Amino-1-(5-phospho-D-ribosyl)imidazole-4-carboxamido]succinate + ADP + H+ + Phosphate in the cytosol. Phosphoribosylaminoimidazolesuccinocarboxamide synthase (EC 6.3.2.6), encoded by WP_091812043.1.

Subsystem: Purine and Pyrimidine Biosynthesis